Calvin-Benson-Bassham cycle

Organism: Zea mays NC350
Source: MaizeGDB_E2P2_NC350 E2P2 pathway table (computationally predicted pathway/genome database)

Identifier: CALVIN-PWY
Synonyms: photosynthetic dark reactions; photosynthetic CO2 fixation; reductive pentose phosphate pathway; Calvin cycle; photosynthesis - dark reaction; carbon fixation; Calvin-Benson cycle
Pathway class: Autotrophic CO2 Fixation; Sugar Biosynthesis
Evidence in the reference record: computational

Summary (from the reference record of this pathway):
General Information: Rubisco (ribulose bisphosphate carboxylase/oxygenase) is a bifunctional enzyme that catalyzes both the carboxylation and oxygenation of D-ribulose-1,5-bisphosphate (RuBP). The carboxylation process is generally known as CO2 fixation (this pathway) whereas the oxygenation process is known as photorespiration (photorespiration). This pathway is the only pathway in plants that can catalyze the net fixation of CO2. Indeed, globally through the action of the metabolic process, three molecules CO2 are combined along with one Pi into a three-carbon sugar phosphate (D-glyceraldehyde 3-phosphate and glycerone phosphate, which interconvert and are also known as triose-P). This cycle occurs in the stroma of the chloroplasts. It is composed of 13 reactions catalyzed by 11 enzymes. The pathway has three distinct phases: (i) one of the major steps of the pathway is the carboxylation of RuBP by Rubisco into two molecules of 3-phospho-D-glycerate; (ii) the reduction of 3-phospho-D-glycerate into triose-P; and (iii) the regeneration of the primary acceptor RuBP. As a result, it takes three turns of the cycle to generate one net molecule of triose-P. This triose-P can have several fates: it can be used (i) to generate more RuBP (five turns of the cycle will generate an additional RuBP molecule if triose-P is reinvested); (ii) to produce starch in the chloroplast (see starch biosynthesis); (iii) to produce sucrose (see PWYQT-4428); or (iv) to be converted into 3-phospho-D-glycerate, thereby generating ATP and reductant [NAD(P)H] (Note: the latter two conversions occur in the cytosol and require triose-P to be exported from the chloroplast via the phosphate translocator in exchange from Pi from the cytosol). The Calvin cycle has many regulatory points of control, some of which are reviewed in. Three factors will be noted here that determine the rate of cycling of the pathway: (i) the rate of utilization of triose-P for the synthesis of carbohydrates and other compounds, (ii) light by way of the electron transport at the level of the redox regulation by the thioredoxin system, the modulation of enzymatic activity by NADPH and ATP, and changes in stromal pH and Mg2+; and (iii) the regulation of Rubisco by CO2 (of which the regulation by CPDQT-10 is an element; see CA1P biosynthesis).

Steps:
1. glycerone phosphate + D-glyceraldehyde 3-phosphate <=> β-D-fructofuranose 1,6-bisphosphate (EC 4.1.2.13; F16ALDOLASE-RXN)
   enzyme: fructose-bisphosphate aldolase, encoded by Zm00036ab009780, Zm00036ab064590, Zm00036ab073500, Zm00036ab129690, Zm00036ab148410, Zm00036ab162900, Zm00036ab206320, Zm00036ab345120, Zm00036ab376300, Zm00036ab397280, Zm00036ab420270, Zm00036ab443800
   follows step 9
2. β-D-fructofuranose 1,6-bisphosphate + H2O => β-D-fructofuranose 6-phosphate + phosphate (EC 3.1.3.11; F16BDEPHOS-RXN; location: periplasm (sensu Gram-negative Bacteria), cytosol)
   enzyme: fructose-bisphosphatase, encoded by Zm00036ab012360, Zm00036ab150740, Zm00036ab359130, Zm00036ab400300
3. β-D-fructofuranose 6-phosphate + D-glyceraldehyde 3-phosphate <=> D-erythrose 4-phosphate + D-xylulose 5-phosphate (EC 2.2.1.1; 2TRANSKETO-RXN)
   enzyme: transketolase, encoded by Zm00036ab089670, Zm00036ab245760, Zm00036ab389080, Zm00036ab400470
4. D-xylulose 5-phosphate <=> D-ribulose 5-phosphate (EC 5.1.3.1; RIBULP3EPIM-RXN)
   enzyme: ribulose-phosphate 3-epimerase, encoded by Zm00036ab005790, Zm00036ab327610, Zm00036ab413660
   follows step 12
5. D-ribulose 5-phosphate + ATP => H+ + D-ribulose-1,5-bisphosphate + ADP (EC 2.7.1.19; PHOSPHORIBULOKINASE-RXN)
   enzyme: phosphoribulokinase, encoded by Zm00036ab074170, Zm00036ab193800, Zm00036ab257500
   follows step 13
6. D-ribulose-1,5-bisphosphate + CO2 + H2O => 2 3-phospho-D-glycerate + 2 H+ (EC 4.1.1.39; RIBULOSE-BISPHOSPHATE-CARBOXYLASE-RXN)
   enzyme: ribulose-bisphosphate carboxylase, encoded by Zm00036ab027940, Zm00036ab050000, Zm00036ab095650, Zm00036ab202950, Zm00036ab276870, Zm00036ab290720, Zm00036ab383560, Zm00036ab391140, Zm00036ab416940, Zm00036ab448490, Zm00036ab448600, Zm00036ab448610, Zm00036ab448750, Zm00036ab449390, Zm00036ab449650, Zm00036ab449660, Zm00036ab449910, Zm00036ab450260, Zm00036ab450530, Zm00036ab450940, Zm00036ab451190, Zm00036ab451530, Zm00036ab451740, Zm00036ab452350, Zm00036ab452460, Zm00036ab452520, Zm00036ab453050, Zm00036ab453060, Zm00036ab453360, Zm00036ab453720, Zm00036ab453810, Zm00036ab453960, Zm00036ab455760
7. 3-phospho-D-glycerate + ATP <=> 3-phospho-D-glyceroyl phosphate + ADP (EC 2.7.2.3; PHOSGLYPHOS-RXN)
   enzyme: phosphoglycerate kinase, encoded by Zm00036ab048850, Zm00036ab154560, Zm00036ab238830, Zm00036ab300720, Zm00036ab363630
8. 3-phospho-D-glyceroyl phosphate + NADPH + H+ => D-glyceraldehyde 3-phosphate + phosphate + NADP+ (EC 1.2.1.13; 1.2.1.13-RXN)
   enzyme: glyceraldehyde-3-phosphate dehydrogenase (NADP(+)) (phosphorylating), encoded by Zm00036ab002450, Zm00036ab083300, Zm00036ab436840, Zm00036ab436900, Zm00036ab436940, Zm00036ab436990
9. D-glyceraldehyde 3-phosphate <=> glycerone phosphate (EC 5.3.1.1; TRIOSEPISOMERIZATION-RXN)
   enzyme: triose-phosphate isomerase, encoded by Zm00036ab106930, Zm00036ab127680, Zm00036ab267460, Zm00036ab311270, Zm00036ab329510, Zm00036ab346340, Zm00036ab356300, Zm00036ab378820
10. D-sedoheptulose 1,7-bisphosphate <=> glycerone phosphate + D-erythrose 4-phosphate (EC 4.1.2.13; SEDOBISALDOL-RXN)
   no enzyme is linked to this step in the database
11. H2O + D-sedoheptulose 1,7-bisphosphate => D-sedoheptulose 7-phosphate + phosphate (EC 3.1.3.37; SEDOHEPTULOSE-BISPHOSPHATASE-RXN)
   enzyme: sedoheptulose-bisphosphatase, encoded by Zm00036ab151610
12. D-sedoheptulose 7-phosphate + D-glyceraldehyde 3-phosphate <=> D-ribose 5-phosphate + D-xylulose 5-phosphate (EC 2.2.1.1; 1TRANSKETO-RXN)
   enzyme: transketolase, encoded by Zm00036ab089670, Zm00036ab245760, Zm00036ab389080, Zm00036ab400470
13. D-ribose 5-phosphate <=> D-ribulose 5-phosphate (EC 5.3.1.6; RIB5PISOM-RXN)
   enzyme: ribose-5-phosphate isomerase, encoded by Zm00036ab029640, Zm00036ab167230, Zm00036ab219150, Zm00036ab310580

Genes (83): Zm00036ab009780, Zm00036ab064590, Zm00036ab073500, Zm00036ab129690, Zm00036ab148410, Zm00036ab162900, Zm00036ab206320, Zm00036ab345120, Zm00036ab376300, Zm00036ab397280, Zm00036ab420270, Zm00036ab443800, Zm00036ab012360, Zm00036ab150740, Zm00036ab359130, Zm00036ab400300, Zm00036ab089670, Zm00036ab245760, Zm00036ab389080, Zm00036ab400470, Zm00036ab005790, Zm00036ab327610, Zm00036ab413660, Zm00036ab074170, Zm00036ab193800, Zm00036ab257500, Zm00036ab027940, Zm00036ab050000, Zm00036ab095650, Zm00036ab202950, Zm00036ab276870, Zm00036ab290720, Zm00036ab383560, Zm00036ab391140, Zm00036ab416940, Zm00036ab448490, Zm00036ab448600, Zm00036ab448610, Zm00036ab448750, Zm00036ab449390, Zm00036ab449650, Zm00036ab449660, Zm00036ab449910, Zm00036ab450260, Zm00036ab450530, Zm00036ab450940, Zm00036ab451190, Zm00036ab451530, Zm00036ab451740, Zm00036ab452350, Zm00036ab452460, Zm00036ab452520, Zm00036ab453050, Zm00036ab453060, Zm00036ab453360, Zm00036ab453720, Zm00036ab453810, Zm00036ab453960, Zm00036ab455760, Zm00036ab048850, Zm00036ab154560, Zm00036ab238830, Zm00036ab300720, Zm00036ab363630, Zm00036ab002450, Zm00036ab083300, Zm00036ab436840, Zm00036ab436900, Zm00036ab436940, Zm00036ab436990, Zm00036ab106930, Zm00036ab127680, Zm00036ab267460, Zm00036ab311270, Zm00036ab329510, Zm00036ab346340, Zm00036ab356300, Zm00036ab378820, Zm00036ab151610, Zm00036ab029640, Zm00036ab167230, Zm00036ab219150, Zm00036ab310580
